Tricarboxylic acid cycle in Rubrobacter taiwanensis

Class: Carbohydrate metabolism. Proteins placed by automatic annotation (unreviewed entries).

Sub-pathway: (S)-malate from fumarate
Step 1 of 1: fumarate hydratase (EC 4.2.1.2). Genes: fumC (E0L93_11260, A0A4R1BFZ7)
  (S)-malate = fumarate + H2O [RHEA:12460]

Sub-pathway: isocitrate from oxaloacetate
Step 1 of 2: citrate synthase (unknown stereospecificity) (EC 2.3.3.16); citrate (Si)-synthase (EC 2.3.3.1). Genes: E0L93_10270 (A0A4R1BG94), E0L93_10260 (A0A4R1BG95)
  oxaloacetate + acetyl-CoA + H2O = citrate + CoA + H(+) [RHEA:16845]
Step 2 of 2: aconitate hydratase (EC 4.2.1.3). Genes: E0L93_00360 (A0A4R1BSB6)
  citrate = D-threo-isocitrate [RHEA:10336]

Sub-pathway: succinate from succinyl-CoA (ligase route)
Step 1 of 1: succinate--CoA ligase (ADP-forming) (EC 6.2.1.5); succinate--CoA ligase (GDP-forming) (EC 6.2.1.4). Genes: sucD (E0L93_08545, A0A4R1BHQ0), sucC (E0L93_08540, A0A4V2NWB5)
  succinate + ATP + CoA = succinyl-CoA + ADP + phosphate [RHEA:17661]
  GTP + succinate + CoA = succinyl-CoA + GDP + phosphate [RHEA:22120]
